Organism: Streptococcus pneumoniae D39
Source: SPNE373153Cyc 17.0 (computationally predicted pathway/genome database)

Reaction steps:
1. UDP-N-acetyl-α-D-glucosamine + phosphoenolpyruvate => UDP-N-acetyl-α-D-glucosamine-enolpyruvate + phosphate (EC 2.5.1.7)
   enzyme: UDP-N-acetylglucosamine 1-carboxyvinyltransferase, encoded by murA-1 (SPD_0967), murA-2 (SPD_1764); located in cytoplasm
2. H+ + NADPH + UDP-N-acetyl-α-D-glucosamine-enolpyruvate => NADP+ + UDP-N-α-D-acetylmuramate (EC 1.1.1.158)
   enzyme: UDP-N-acetylenolpyruvoylglucosamine reductase, encoded by murB (SPD_1222); located in cytoplasm
3. L-alanine + UDP-N-α-D-acetylmuramate + ATP => H+ + UDP-N-acetylmuramyl-L-Ala + phosphate + ADP (EC 6.3.2.8)
   enzyme: UDP-N-acetylmuramate--L-alanine ligase, encoded by murC (SPD_1349); located in cytoplasm
4. L-glutamate => D-glutamate (EC 5.1.1.3)
   enzyme: glutamate racemase, encoded by murI (SPD_1661); located in cytoplasm
5. UDP-N-acetylmuramyl-L-Ala + D-glutamate + ATP => H+ + UDP-N-acetylmuramoyl-L-alanyl-D-glutamate + phosphate + ADP (EC 6.3.2.9)
   enzyme: UDP-N-acetylmuramoyl-L-alanyl-D-glutamate synthetase, encoded by murD (SPD_0598); located in cytoplasm
   follows step 3
6. UDP-N-acetylmuramoyl-L-alanyl-D-glutamate + meso-diaminopimelate + ATP => H+ + UDP-N-acetylmuramoyl-L-alanyl-D-glutamyl-meso-2,6-diaminopimelate + phosphate + ADP (EC 6.3.2.13)
   enzyme: UDP-N-acetylmuramoylalanyl-D-glutamate--L-lysine ligase, encoded by murE (SPD_1359); located in cytoplasm
7. 2 D-alanine + ATP => H+ + D-alanyl-D-alanine + phosphate + ADP (EC 6.3.2.4)
   enzyme: D-alanyl-alanine synthetase A, encoded by ddl (SPD_1484); located in cytoplasm
8. UDP-N-acetylmuramoyl-L-alanyl-D-glutamyl-meso-2,6-diaminopimelate + D-alanyl-D-alanine + ATP => H+ + UDP-N-acetylmuramoyl-L-alanyl-D-glutamyl-meso-2,6-diaminopimelyl-D-alanyl-D-alanine + phosphate + ADP (EC 6.3.2.10)
   enzyme: UDP-N-acetylmuramoylalanyl-D-glutamyl-2,6- diaminopimelate--D-alanyl-D-alanine ligase, encoded by murF (SPD_1483); located in cytoplasm
   follows step 6
9. UDP-N-acetylmuramoyl-L-alanyl-D-glutamyl-meso-2,6-diaminopimelyl-D-alanyl-D-alanine + di-trans,octa-cis-undecaprenyl phosphate => N-acetylmuramoyl-L-alanyl-D-glutamyl-meso-2,6-diaminopimelyl-D-alanyl-D-alanine-diphosphoundecaprenol + uridine-5'-monophosphate (EC 2.7.8.13)
   enzyme: phospho-N-acetylmuramoyl-pentapeptide-transferase, encoded by mraY (SPD_0307); located in cytoplasm
10. N-acetylmuramoyl-L-alanyl-D-glutamyl-meso-2,6-diaminopimelyl-D-alanyl-D-alanine-diphosphoundecaprenol + UDP-N-acetyl-α-D-glucosamine => H+ + N-acetylmuramoyl-L-alanyl-D-glutamyl-meso-2,6-diaminopimelyl-D-alanyl-D-alanine-diphosphoundecaprenyl-N-acetylglucosamine + UDP (EC 2.4.1.227)
   enzyme: undecaprenyldiphospho-muramoylpentapeptide beta-N- acetylglucosaminyltransferase, encoded by murG (SPD_0599); located in cytoplasm
11. 2 N-acetylmuramoyl-L-alanyl-D-glutamyl-meso-2,6-diaminopimelyl-D-alanyl-D-alanine-diphosphoundecaprenyl-N-acetylglucosamine => H+ + a peptidoglycan dimer (meso-diaminopimelate containing) + di-trans,octa-cis-undecaprenyl diphosphate (EC 2.4.1.129)
   enzyme: peptidoglycan glycosyltransferase, encoded by pbpX (SPD_0306); located in cytoplasm; evidence: computational, PMID 15189570
12. a peptidoglycan dimer (meso-diaminopimelate containing) + 2 H2O => a peptidoglycan with D,D cross-links (meso-diaminopimelate containing) + di-trans,octa-cis-undecaprenyl diphosphate + 2 D-alanine (EC 3.4.16.4)
   enzyme: D-alanyl-D-alanine carboxypeptidase, encoded by dacC (SPD_0767); located in cytoplasm
13. a peptidoglycan + N-acetylmuramoyl-L-alanyl-D-glutamyl-L-lysyl-D-alanyl-D-alanine-diphosphoundecaprenyl-N-acetylglucosamine => di-trans,octa-cis-undecaprenyl diphosphate + a peptidoglycan (EC 2.4.1.129)
   enzyme: peptidoglycan glycosyltransferase, encoded by pbp1A (SPD_0336); located in extracellular space; evidence: computational, PMID 15189570

Genes (14): murA-1, murA-2, murB, murC, murI, murD, murE, ddl, murF, mraY, murG, pbpX, dacC, pbp1A

Pathway name: peptidoglycan biosynthesis I (meso-diaminopimelate containing)

Identifier: PEPTIDOGLYCANSYN-PWY
Pathway class: Peptidoglycan Biosynthesis
Sub-pathways: UDP-N-acetylmuramoyl-pentapeptide biosynthesis III (meso-DAP-containing)
Linked pathways: D-alanine -> alanine biosynthesis I; meso-diaminopimelate -> lysine biosynthesis I; L-alanine -> alanine biosynthesis I; di-trans,octa-cis-undecaprenyl phosphate -> di-trans,poly-cis-undecaprenyl phosphate biosynthesis; UDP-N-acetyl-α-D-glucosamine -> UDP-N-acetyl-D-glucosamine biosynthesis I
Evidence: computational
